Regulon: Aradu.C87QH targets (part 1 of 2)
Species: Arachis duranensis
Database: PlantRegMap
Method: promoter motif matches that lie in conserved elements or pass the FunTFBS conservation filter

Targets with a functional binding site (FunTFBS) (1321):
Aradu.000JC, Aradu.00SPE, Aradu.0124J, Aradu.01PFD, Aradu.01YLW, Aradu.03WW6, Aradu.04QLM, Aradu.0508T, Aradu.053WE, Aradu.05JBL, Aradu.06C7F, Aradu.07VYH, Aradu.08UMR, Aradu.08Y2X, Aradu.096TH, Aradu.0BJ8E, Aradu.0BM64, Aradu.0CQ2X, Aradu.0D317, Aradu.0D3A4, Aradu.0D4UY, Aradu.0D63F, Aradu.0D9UK, Aradu.0E5MF, Aradu.0FF9Q,
Aradu.0GK1P, Aradu.0GZ0B, Aradu.0H874, Aradu.0J935, Aradu.0JL20, Aradu.0KB9L, Aradu.0NA24, Aradu.0Q04D, Aradu.0T2E4, Aradu.0UF1D, Aradu.0X029, Aradu.0X9ZX, Aradu.0XX6X, Aradu.0Y28S, Aradu.0Y99B, Aradu.0YN4S, Aradu.0YT2V, Aradu.0Z7R2, Aradu.104Z2, Aradu.10ESY, Aradu.10ILW, Aradu.111NR, Aradu.119MD, Aradu.11DHQ, Aradu.12UHM,
Aradu.1347E, Aradu.142WQ, Aradu.144RM, Aradu.14NHI, Aradu.14NX3, Aradu.15B5T, Aradu.15KNS, Aradu.15RGK, Aradu.15YNL, Aradu.16FGX, Aradu.16GQU, Aradu.17DP3, Aradu.17JBY, Aradu.18HDW, Aradu.19IZS, Aradu.1B26I, Aradu.1E6JU, Aradu.1F8U9, Aradu.1G4QF, Aradu.1GP2E, Aradu.1H5NS, Aradu.1J5GN, Aradu.1JP2B, Aradu.1L6HR, Aradu.1N34Q,
Aradu.1N8DM, Aradu.1P7F8, Aradu.1T6RD, Aradu.1UD93, Aradu.1ZD47, Aradu.1ZJ1C, Aradu.20BZ5, Aradu.21GF9, Aradu.21YTC, Aradu.22DGA, Aradu.22PX4, Aradu.230WM, Aradu.23YFK, Aradu.249ZN, Aradu.24BNI, Aradu.25G9F, Aradu.25R1T, Aradu.26TX1, Aradu.289SI, Aradu.28N0X, Aradu.28PRF, Aradu.296NM, Aradu.29AEB, Aradu.2AQ0S, Aradu.2B55X,
Aradu.2E34B, Aradu.2F4XL, Aradu.2G3YM, Aradu.2G9F1, Aradu.2H96K, Aradu.2HR11, Aradu.2II5H, Aradu.2J3VX, Aradu.2J678, Aradu.2J85Y, Aradu.2J9A4, Aradu.2K11I, Aradu.2L1YZ, Aradu.2M0AG, Aradu.2M8T2, Aradu.2NE99, Aradu.2NG9A, Aradu.2TP67, Aradu.2U44C, Aradu.2U7C1, Aradu.2VV41, Aradu.2W57A, Aradu.2ZA2R, Aradu.30KL6, Aradu.30LB3,
Aradu.30Y6C, Aradu.31356, Aradu.31HAC, Aradu.31JVP, Aradu.31RFE, Aradu.32ETH, Aradu.32S5E, Aradu.33143, Aradu.346ET, Aradu.347IZ, Aradu.35HL5, Aradu.35NH5, Aradu.35NHM, Aradu.35Z4P, Aradu.373WD, Aradu.37QTV, Aradu.381YR, Aradu.38XKM, Aradu.39C4U, Aradu.39G9P, Aradu.39ZGZ, Aradu.3A44R, Aradu.3C1R2, Aradu.3D87V, Aradu.3DJ3B,
Aradu.3FX5Z, Aradu.3GW6C, Aradu.3I1PV, Aradu.3K14G, Aradu.3MJ9T, Aradu.3Q89L, Aradu.3Q8BC, Aradu.3QR5Y, Aradu.3RT4N, Aradu.3T2U9, Aradu.3UM4X, Aradu.3UN20, Aradu.3V0K1, Aradu.3V6IR, Aradu.3Y8LK, Aradu.3YJ2J, Aradu.41EAL, Aradu.4238X, Aradu.428LC, Aradu.431XY, Aradu.451UQ, Aradu.45YRJ, Aradu.460QH, Aradu.47R5R, Aradu.4959A,
Aradu.49IMU, Aradu.49RAX, Aradu.49YYG, Aradu.4A5E8, Aradu.4B23U, Aradu.4EB0K, Aradu.4EE1K, Aradu.4EN4C, Aradu.4EV79, Aradu.4FN4U, Aradu.4FW3L, Aradu.4I166, Aradu.4J41Q, Aradu.4K9XW, Aradu.4ND69, Aradu.4NJ9R, Aradu.4PH73, Aradu.4Q300, Aradu.4R4U4, Aradu.4S7KL, Aradu.4S94M, Aradu.4T64T, Aradu.4T6AL, Aradu.4U3WT, Aradu.4WZ75,
Aradu.4XQ5D, Aradu.4Y901, Aradu.50PN9, Aradu.51YWZ, Aradu.524PX, Aradu.52QQD, Aradu.52QVJ, Aradu.55G1C, Aradu.55H8J, Aradu.55SXN, Aradu.55W9R, Aradu.5625E, Aradu.56ZVJ, Aradu.573UI, Aradu.58BVX, Aradu.59QBS, Aradu.59T83, Aradu.59YA3, Aradu.5A4S0, Aradu.5AV6I, Aradu.5B4TN, Aradu.5EH0M, Aradu.5FE4Y, Aradu.5FI5Z, Aradu.5G7S4,
Aradu.5G8Q4, Aradu.5GG8Q, Aradu.5HX5K, Aradu.5I03J, Aradu.5KK7K, Aradu.5L41W, Aradu.5LM0H, Aradu.5LT5X, Aradu.5MM0E, Aradu.5N0BY, Aradu.5NM63, Aradu.5NW8W, Aradu.5Q2BB, Aradu.5R4HH, Aradu.5RN8L, Aradu.5TF78, Aradu.5U3QZ, Aradu.5UB5J, Aradu.5W2E7, Aradu.5Y217, Aradu.5Y8V4, Aradu.60IB6, Aradu.60KGU, Aradu.61J19, Aradu.61Y7W,
Aradu.62JD9, Aradu.648DU, Aradu.64B2V, Aradu.64FTH, Aradu.64QZ5, Aradu.65A7V, Aradu.66EP8, Aradu.66L0Y, Aradu.66QAM, Aradu.66UC2, Aradu.67UPX, Aradu.697QD, Aradu.69H8E, Aradu.6A1L2, Aradu.6B7RY, Aradu.6BY4N, Aradu.6CQ40, Aradu.6DL9M, Aradu.6DQ7W, Aradu.6DU39, Aradu.6E3VS, Aradu.6EF2H, Aradu.6EK74, Aradu.6ES1Q, Aradu.6F4WT,
Aradu.6GD1V, Aradu.6H2SR, Aradu.6IJ1E, Aradu.6JB4Q, Aradu.6K05J, Aradu.6K97H, Aradu.6L4QF, Aradu.6N08G, Aradu.6N11A, Aradu.6N9K2, Aradu.6P1K0, Aradu.6T1KT, Aradu.6TJ7C, Aradu.6V2BQ, Aradu.6Y89W, Aradu.6ZR5R, Aradu.707UY, Aradu.70JJH, Aradu.719RT, Aradu.71SKG, Aradu.72VL6, Aradu.74HXY, Aradu.7554T, Aradu.77XDI, Aradu.780AB,
Aradu.78S07, Aradu.79DLY, Aradu.79JEZ, Aradu.7CU75, Aradu.7F7LP, Aradu.7J9HW, Aradu.7K2S3, Aradu.7K5LY, Aradu.7KS6X, Aradu.7M3LI, Aradu.7Q185, Aradu.7Q9WK, Aradu.7QY41, Aradu.7R7P7, Aradu.7RW48, Aradu.7T62P, Aradu.7W2Z9, Aradu.7X3H5, Aradu.80ZJN, Aradu.810UH, Aradu.8177G, Aradu.81LXC, Aradu.81WTS, Aradu.81YSG, Aradu.82WQQ,
Aradu.85GH9, Aradu.85KJF, Aradu.85Q1M, Aradu.86BMA, Aradu.86FYJ, Aradu.86IX3, Aradu.88AVX, Aradu.88HTG, Aradu.88KLW, Aradu.892NG, Aradu.89MCQ, Aradu.89NJH, Aradu.89YUA, Aradu.8B2P0, Aradu.8EN3G, Aradu.8G9MK, Aradu.8GA7D, Aradu.8ID72, Aradu.8J3WK, Aradu.8J509, Aradu.8JT9Q, Aradu.8K8HF, Aradu.8LN7M, Aradu.8MU6L, Aradu.8MY8E,
Aradu.8N87B, Aradu.8ND9A, Aradu.8P0M6, Aradu.8V1CQ, Aradu.8W052, Aradu.8X203, Aradu.8X6ET, Aradu.8Z92W, Aradu.910RR, Aradu.91V4X, Aradu.93BUT, Aradu.93YSZ, Aradu.94Q3R, Aradu.94UYW, Aradu.955D0, Aradu.95F2Q, Aradu.963L7, Aradu.96480, Aradu.9721M, Aradu.97A5I, Aradu.98K4P, Aradu.99532, Aradu.99FEF, Aradu.9A7L4, Aradu.9AB41,
Aradu.9AW6M, Aradu.9CT06, Aradu.9CU19, Aradu.9CV8I, Aradu.9D18Y, Aradu.9FZ57, Aradu.9G3BP, Aradu.9H0MY, Aradu.9H1K7, Aradu.9IZ38, Aradu.9J6QD, Aradu.9LC4U, Aradu.9P822, Aradu.9R2ZP, Aradu.9T6Y6, Aradu.9U4B9, Aradu.9V6NM, Aradu.9WA3D, Aradu.9X7AL, Aradu.A0BCT, Aradu.A0QSC, Aradu.A0Y0F, Aradu.A2QA1, Aradu.A30RT, Aradu.A3AX6,
Aradu.A3EVG, Aradu.A3NA9, Aradu.A49U5, Aradu.A4ZHV, Aradu.A8886, Aradu.A9QYT, Aradu.A9UGC, Aradu.A9Z84, Aradu.AA5PY, Aradu.ADT2B, Aradu.AF7PL, Aradu.AF8HB, Aradu.AGS84, Aradu.AGY9K, Aradu.AKZ9C, Aradu.AL80D, Aradu.ALL53, Aradu.ALM1L, Aradu.ALT43, Aradu.AQ69N, Aradu.AT3ZW, Aradu.AU5EF, Aradu.AU74Y, Aradu.AV1HQ, Aradu.AXZ8K,
Aradu.AY7XX, Aradu.AZ0SX, Aradu.AZ4P7, Aradu.B01FN, Aradu.B035Y, Aradu.B0J50, Aradu.B0XBM, Aradu.B12MT, Aradu.B3DE0, Aradu.B3PY4, Aradu.B3Z15, Aradu.B46IG, Aradu.B48EE, Aradu.B4UNP, Aradu.B5M2R, Aradu.B5TUV, Aradu.B5Z5V, Aradu.B6PKG, Aradu.B7233, Aradu.B73ZN, Aradu.B7NSG, Aradu.B85DM, Aradu.BB920, Aradu.BE964, Aradu.BF8KJ,
Aradu.BG3I6, Aradu.BGD6L, Aradu.BJ3DD, Aradu.BK5PK, Aradu.BKP8V, Aradu.BKX2Z, Aradu.BL1S9, Aradu.BNL5H, Aradu.BP4YL, Aradu.BR22Q, Aradu.BY9ZJ, Aradu.BZ5EZ, Aradu.C0EWR, Aradu.C0J5W, Aradu.C0YBK, Aradu.C342H, Aradu.C4BD6, Aradu.C5AKB, Aradu.C5W7K, Aradu.C674J, Aradu.C8HB7, Aradu.C8ZQI, Aradu.C9W39, Aradu.CB8LP, Aradu.CBY05,
Aradu.CC6QF, Aradu.CDA12, Aradu.CDV84, Aradu.CHQ4G, Aradu.CID5I, Aradu.CIE3S, Aradu.CIT2W, Aradu.CJ3EY, Aradu.CK0W6, Aradu.CKL4Y, Aradu.CKM7B, Aradu.CKV49, Aradu.CLF24, Aradu.CM4PY, Aradu.CM5QW, Aradu.CMZ2S, Aradu.CNT80, Aradu.CPP65, Aradu.CQ6IB, Aradu.CQJ0Q, Aradu.CRB2F, Aradu.CSL6S, Aradu.CT5EJ, Aradu.CT66K, Aradu.CU20J,
Aradu.CV497, Aradu.CV594, Aradu.CW6UG, Aradu.CX99Z, Aradu.CZQ8X, Aradu.D04NJ, Aradu.D19ER, Aradu.D1FGN, Aradu.D1KQT, Aradu.D2D38, Aradu.D464G, Aradu.D5BCD, Aradu.D699P, Aradu.D6ELN, Aradu.D73AE, Aradu.D7GNY, Aradu.D8A1M, Aradu.D8LW2, Aradu.D8TXM, Aradu.D8UEG, Aradu.D9CZU, Aradu.DA3TQ, Aradu.DA6YX, Aradu.DA9QJ, Aradu.DB14S,
Aradu.DBP4R, Aradu.DC8AC, Aradu.DD1PY, Aradu.DDK47, Aradu.DDR3R, Aradu.DEW5V, Aradu.DGC2S, Aradu.DGG35, Aradu.DGS8E, Aradu.DIB1B, Aradu.DIV9M, Aradu.DNJ06, Aradu.DPC89, Aradu.DS41E, Aradu.DSK8P, Aradu.DY81Z, Aradu.DZM1K, Aradu.E01RJ, Aradu.E0ZXZ, Aradu.E14DK, Aradu.E1IHW, Aradu.E2TQA, Aradu.E2YZD, Aradu.E37Q4, Aradu.E3FUV,
Aradu.E3GM7, Aradu.E3XNU, Aradu.E48FH, Aradu.E4SD0, Aradu.E51A5, Aradu.E6676, Aradu.E77FB, Aradu.E7E3E, Aradu.E7YKF, Aradu.E8471, Aradu.E8TZV, Aradu.E90C6, Aradu.E99UV, Aradu.E9IFL, Aradu.E9Y4N, Aradu.EA4JI, Aradu.EAF17, Aradu.EAT9T, Aradu.EB27U, Aradu.EBC2Y, Aradu.EC99Y, Aradu.EDD1N, Aradu.EE9QT, Aradu.EF805, Aradu.EGS0W,
Aradu.EH8AI, Aradu.EQ0IM, Aradu.EQ3RA, Aradu.EQW26, Aradu.ER2FJ, Aradu.ER3NJ, Aradu.ES65V, Aradu.ESL4G, Aradu.ET8QZ, Aradu.EU6TW, Aradu.EVB0H, Aradu.EZ7WI, Aradu.F0IY9, Aradu.F1EEH, Aradu.F2QXB, Aradu.F2ZMT, Aradu.F3FT3, Aradu.F42CB, Aradu.F4IL7, Aradu.F5ANV, Aradu.F60UU, Aradu.F623P, Aradu.F76CT, Aradu.F8HCE, Aradu.FAY1C,
Aradu.FC4MN, Aradu.FCP1P, Aradu.FE74J, Aradu.FE7ND, Aradu.FF4D5, Aradu.FG2Z6, Aradu.FK6GI, Aradu.FK7IW, Aradu.FN4CD, Aradu.FN64Q, Aradu.FR1FK, Aradu.FR2HR, Aradu.FSK1B, Aradu.FT4US, Aradu.FTI95, Aradu.FU7NG, Aradu.FWK6L, Aradu.FXD9N, Aradu.FZ0TC, Aradu.FZ70I, Aradu.G0EI6, Aradu.G0QWJ, Aradu.G1834, Aradu.G244P, Aradu.G26A9,
Aradu.G2902, Aradu.G2R4U, Aradu.G38ML, Aradu.G3R8R, Aradu.G4UVK, Aradu.G5N3M, Aradu.G6NRQ, Aradu.G7065, Aradu.G76IS, Aradu.G7CKS, Aradu.G7F8E, Aradu.G85IC, Aradu.G8PRV, Aradu.G8W18, Aradu.G9P91, Aradu.G9RLQ, Aradu.GAK12, Aradu.GC6L4, Aradu.GC9C4, Aradu.GDY4Y, Aradu.GF1M7, Aradu.GF39G, Aradu.GHZ7R, Aradu.GI47A, Aradu.GI917,
Aradu.GK38A, Aradu.GL7L0, Aradu.GM89I, Aradu.GN0HP, Aradu.GN6SE, Aradu.GNP9R, Aradu.GPX2J, Aradu.GRV6E, Aradu.GUI8I, Aradu.GWM5E, Aradu.GYC0Q, Aradu.GYN1N, Aradu.H02TL, Aradu.H02UW, Aradu.H04NN, Aradu.H08M7, Aradu.H0Q64, Aradu.H122Q, Aradu.H33JG, Aradu.H386H, Aradu.H49AM, Aradu.H4H2K, Aradu.H58PW, Aradu.H5EIL, Aradu.H6E7J,
Aradu.H6JMG, Aradu.H6PSY, Aradu.H853J, Aradu.H8AL3, Aradu.H8XF8, Aradu.H976G, Aradu.H9U8I, Aradu.H9VE0, Aradu.H9ZML, Aradu.HA5JM, Aradu.HAW8C, Aradu.HBL6B, Aradu.HC4A1, Aradu.HD19V, Aradu.HDY8S, Aradu.HER1A, Aradu.HF9XD, Aradu.HFC9Y, Aradu.HHI57, Aradu.HK7NE, Aradu.HKB6S, Aradu.HMI59, Aradu.HQ3P2, Aradu.HT20E, Aradu.HUT3D,
Aradu.HVU05, Aradu.HW77V, Aradu.HYP0Q, Aradu.I0M6Z, Aradu.I10GE, Aradu.I1GFZ, Aradu.I2VY0, Aradu.I2Y93, Aradu.I330N, Aradu.I3UUC, Aradu.I4EMU, Aradu.I4YJI, Aradu.I59PP, Aradu.I5ANM, Aradu.I5NUT, Aradu.I69M4, Aradu.I6QB3, Aradu.I712P, Aradu.I72JM, Aradu.I78GV, Aradu.I7KNY, Aradu.I7R09, Aradu.I7X6T, Aradu.I8LM1, Aradu.I908N,
Aradu.I9SPE, Aradu.I9YZ7, Aradu.IB5A8, Aradu.IDZ6J, Aradu.IEH48, Aradu.IEU7A, Aradu.IF8ID, Aradu.IFQ8D, Aradu.IG2QJ, Aradu.IGK16, Aradu.IGN4H, Aradu.IID48, Aradu.IJ0H9, Aradu.ILQ1D, Aradu.IQ373, Aradu.IQK2Q, Aradu.IR1JZ, Aradu.IS0KS, Aradu.IS31N, Aradu.IS5KZ, Aradu.ISV8J, Aradu.ISW95, Aradu.IT2VY, Aradu.IU999, Aradu.IWT7W,
Aradu.IYJ7N, Aradu.IZZ0U, Aradu.J13DP, Aradu.J29NK, Aradu.J2FQC, Aradu.J355A, Aradu.J35Q9, Aradu.J3FQT, Aradu.J3G31, Aradu.J3PLI, Aradu.J3REE, Aradu.J486B, Aradu.J4VP7, Aradu.J4WIX, Aradu.J5L1K, Aradu.J5LJF, Aradu.J6I78, Aradu.J822K, Aradu.J8L6L, Aradu.J8RW0, Aradu.JB1F3, Aradu.JB3UH, Aradu.JE7RC, Aradu.JEX5P, Aradu.JF1N5,
Aradu.JG113, Aradu.JG252, Aradu.JG2NT, Aradu.JG7GJ, Aradu.JGH8M, Aradu.JHI2F, Aradu.JI7Q5, Aradu.JJ52W, Aradu.JJW6C, Aradu.JLC7N, Aradu.JR8JR, Aradu.JTK38, Aradu.JUU8Y, Aradu.K0ADV, Aradu.K1394, Aradu.K18SI, Aradu.K1IBT, Aradu.K1K3V, Aradu.K1N76, Aradu.K1WXQ, Aradu.K1XV1, Aradu.K285D, Aradu.K2XX4, Aradu.K4NXS, Aradu.K5I1J,
Aradu.K60K0, Aradu.K61BD, Aradu.K6X31, Aradu.K73MN, Aradu.K82D6, Aradu.K9WH5, Aradu.KBU6G, Aradu.KCC58, Aradu.KF4AD, Aradu.KGA7A, Aradu.KHF1G, Aradu.KJ4ZH, Aradu.KL4L6, Aradu.KM0LY, Aradu.KM9ZA, Aradu.KN298, Aradu.KSK2P, Aradu.KST3G, Aradu.KT7QC, Aradu.KU7EH, Aradu.KW4Y4, Aradu.KWW2U, Aradu.KX0SA, Aradu.KXS0C, Aradu.KY5U8,
Aradu.KY78Q, Aradu.KYI0J, Aradu.L0WTK, Aradu.L1QNF, Aradu.L1W6L, Aradu.L2APB, Aradu.L2QX4, Aradu.L2XCF, Aradu.L3GA1, Aradu.L46ZT, Aradu.L4IDY, Aradu.L4SIP, Aradu.L5GD0, Aradu.L5NT4, Aradu.L7CNH, Aradu.L7JC3, Aradu.L933I, Aradu.L9AJZ, Aradu.L9TS4, Aradu.LBU2P, Aradu.LD7A0, Aradu.LDI0R, Aradu.LF0Z4, Aradu.LF4SZ, Aradu.LGY8V,
Aradu.LJ153, Aradu.LJH45, Aradu.LL82A, Aradu.LM9S9, Aradu.LQH2Y, Aradu.LSD4Q, Aradu.LSL5X, Aradu.LT5WZ, Aradu.LTA3C, Aradu.LVX7Z, Aradu.LW7XI, Aradu.LW8Y2, Aradu.LZJ8E, Aradu.M2FWD, Aradu.M2HKZ, Aradu.M2NRW, Aradu.M3JU2, Aradu.M4T8Q, Aradu.M4U01, Aradu.M530F, Aradu.M59E5, Aradu.M5PI8, Aradu.M694K, Aradu.M76BG, Aradu.M7VT5,
Aradu.M9UIL, Aradu.MA2VU, Aradu.MA612, Aradu.MC16W, Aradu.MCK4G, Aradu.ME4LN, Aradu.MF82K, Aradu.MJB83, Aradu.MK3V6, Aradu.MLD7J, Aradu.MM2LQ, Aradu.MMX98, Aradu.MNY25, Aradu.MR70H, Aradu.MRR38, Aradu.MS2JZ, Aradu.MS5Z0, Aradu.MT2DA, Aradu.MT5ZP, Aradu.MV4ZQ, Aradu.MVH94, Aradu.MVR0Y, Aradu.MW6C3, Aradu.MW6JM, Aradu.MXB02,
Aradu.MZB1Z, Aradu.MZB3N, Aradu.N07VG, Aradu.N1G41, Aradu.N1NIY, Aradu.N1U18, Aradu.N24M6, Aradu.N37A4, Aradu.N49RI, Aradu.N610V, Aradu.N6KSU, Aradu.N7L1J, Aradu.N7M2I, Aradu.N9KIE, Aradu.N9XG3, Aradu.NAA6Z, Aradu.NB0W9, Aradu.NBT3I, Aradu.NBW7T, Aradu.NC5SJ, Aradu.NC61W, Aradu.ND5YL, Aradu.NE5BN, Aradu.NF7GA, Aradu.NFH0D,
Aradu.NG1V2, Aradu.NG8V7, Aradu.NL33W, Aradu.NLX2J, Aradu.NM3PR, Aradu.NM717, Aradu.NMQ1N, Aradu.NNP35, Aradu.NQ6VL, Aradu.NR0P7, Aradu.NS7I7, Aradu.NUY4D, Aradu.NW9B9, Aradu.NX57C, Aradu.NXB91, Aradu.NXH1R, Aradu.NZ055, Aradu.P04CH, Aradu.P0L8F, Aradu.P0P5A, Aradu.P11AK, Aradu.P12FR, Aradu.P1I1G, Aradu.P1X4Y, Aradu.P2ENM,
Aradu.P391D, Aradu.P3K5R, Aradu.P3ULI, Aradu.P3UTG, Aradu.P4R4T, Aradu.P6J32, Aradu.P74D5, Aradu.P7H6T, Aradu.P7NHT, Aradu.P8TUV, Aradu.P9YG3, Aradu.PA6G7, Aradu.PBY44, Aradu.PFQ1E, Aradu.PHY21, Aradu.PI4RW, Aradu.PIT85, Aradu.PLH1E, Aradu.PM3B0, Aradu.PM4BT, Aradu.PM527, Aradu.PQ5FN, Aradu.PQ5R3, Aradu.PU6SR, Aradu.PV6IF,
Aradu.PV79J, Aradu.PW4PJ, Aradu.PWJ0Y, Aradu.PX9A0, Aradu.Q0ACZ, Aradu.Q0WR7, Aradu.Q1LE3, Aradu.Q21Y2, Aradu.Q2RJ9, Aradu.Q37ME, Aradu.Q383D, Aradu.Q3TNY, Aradu.Q4JCR, Aradu.Q4YIY, Aradu.Q50YX, Aradu.Q5HYL, Aradu.Q5UTV, Aradu.Q5WRZ, Aradu.Q62VR, Aradu.Q6P81, Aradu.Q6PYQ, Aradu.Q7H6J, Aradu.Q7MQC, Aradu.Q7TCS, Aradu.Q81QE,
Aradu.Q8BYL, Aradu.Q8YUB, Aradu.Q9Q5V, Aradu.Q9REZ, Aradu.Q9V1R, Aradu.QA1YT, Aradu.QCL8X, Aradu.QG8NA, Aradu.QH5KU, Aradu.QH5V6, Aradu.QI4L1, Aradu.QI9GK, Aradu.QL7M2, Aradu.QL7P6, Aradu.QN5ZJ, Aradu.QPF90, Aradu.QPP1Y, Aradu.QQV12, Aradu.QR12D, Aradu.QR3BW, Aradu.QT3HF, Aradu.QT6LV, Aradu.QU2E1, Aradu.QU946, Aradu.QYV19,
Aradu.QZ61T, Aradu.R082J, Aradu.R0QSC, Aradu.R14G0, Aradu.R17B3, Aradu.R1862, Aradu.R1DHB, Aradu.R27T4, Aradu.R3NNR, Aradu.R53NR, Aradu.R5P9I, Aradu.R6CA3, Aradu.R800F, Aradu.R8B4M, Aradu.R9TCK, Aradu.R9TMR, Aradu.R9YEA, Aradu.RA03Y, Aradu.RI7MX, Aradu.RJA7P, Aradu.RJZ23, Aradu.RKM5L, Aradu.RM2JI, Aradu.RP1NW, Aradu.RQ7R8,
Aradu.RQU4P, Aradu.RS99Q, Aradu.RT4UG, Aradu.RTJ96, Aradu.RY508, Aradu.RYH58, Aradu.S0LHQ, Aradu.S0UFC, Aradu.S0X87, Aradu.S1IG7, Aradu.S1XXM, Aradu.S1ZNM, Aradu.S2AJS, Aradu.S4P4Y, Aradu.S5W17, Aradu.S9DWR, Aradu.S9SP0, Aradu.S9XBY, Aradu.SA7AK, Aradu.SBR62, Aradu.SDN84, Aradu.SH6DN, Aradu.SI0S1, Aradu.SJ1JD, Aradu.SKU80,
Aradu.SP1K3, Aradu.SSI7D, Aradu.STU0X, Aradu.SU8VS, Aradu.SXB1C, Aradu.T08NC, Aradu.T0V0F, Aradu.T0VLB, Aradu.T0YTZ, Aradu.T12YG, Aradu.T1D19, Aradu.T2EI5, Aradu.T2UPF, Aradu.T32FK, Aradu.T35NW, Aradu.T4CIQ, Aradu.T4W22, Aradu.T5EWH, Aradu.T63NS, Aradu.T6NV2, Aradu.T7M3D, Aradu.T7UUH, Aradu.T8QK7, Aradu.T991P, Aradu.TA25T,
Aradu.TA4YU, Aradu.TC2V6, Aradu.THD1F, Aradu.THX61, Aradu.THY46, Aradu.TJB6E, Aradu.TJU5D, Aradu.TM4AV, Aradu.TQK12, Aradu.TR1M1, Aradu.TUU3S, Aradu.TW0A0, Aradu.U1CB9, Aradu.U1XFT, Aradu.U2E6P, Aradu.U31WK, Aradu.U33B1, Aradu.U4MXP, Aradu.U5BKD, Aradu.U5NU2, Aradu.U66CD, Aradu.U83W4, Aradu.U9QF3, Aradu.UAB6A, Aradu.UAT7R,
Aradu.UD5N8, Aradu.UD9SB, Aradu.UE7BN, Aradu.UEM5G, Aradu.UGL1W, Aradu.UJ61F, Aradu.UL4A9, Aradu.UN245, Aradu.UNM0C, Aradu.UQ5N7, Aradu.UQN4K, Aradu.UQP4Y, Aradu.UT07K, Aradu.UT5TU, Aradu.UVM2A, Aradu.UZ2DQ, Aradu.V0IFJ, Aradu.V10CR, Aradu.V1JJM, Aradu.V1Z49, Aradu.V27ML, Aradu.V2JDX, Aradu.V3782, Aradu.V3PH3, Aradu.V4L4B,
Aradu.V5M4A, Aradu.V705U, Aradu.V7B43, Aradu.V7EH0, Aradu.V7RU0, Aradu.VA5QQ, Aradu.VB4H3, Aradu.VBE4X, Aradu.VBF8K, Aradu.VD9PY, Aradu.VHJ4V, Aradu.VI96X, Aradu.VJR7N, Aradu.VMJ3H, Aradu.VN26A, Aradu.VPK4L, Aradu.VPR7N, Aradu.VR345, Aradu.VRG79, Aradu.VS3FH, Aradu.VT1Y0, Aradu.VTB36, Aradu.VU9CQ, Aradu.VV18K, Aradu.VW3S7,
Aradu.VW4VQ, Aradu.VXU17, Aradu.VZ331, Aradu.W0GZN, Aradu.W0PPM, Aradu.W1RA1, Aradu.W20Z3, Aradu.W2ANV, Aradu.W2FE7, Aradu.W2VXV, Aradu.W2VYJ, Aradu.W3DJ8, Aradu.W3YFQ, Aradu.W3YJN, Aradu.W4C7I, Aradu.W4RTP, Aradu.W51SD, Aradu.W5BG0, Aradu.W5D1Q, Aradu.W5PK0, Aradu.W6W5Z, Aradu.W6X5V, Aradu.W79P6, Aradu.W7D7X, Aradu.W7GUV,
Aradu.W82T2, Aradu.W830T, Aradu.W8Y2J, Aradu.W912S, Aradu.W9GMQ, Aradu.W9K1H, Aradu.WD62V, Aradu.WG7B0, Aradu.WJA5G, Aradu.WJE7I, Aradu.WM9R6, Aradu.WQ4BK, Aradu.WQ692, Aradu.WRK9I, Aradu.WRM1I, Aradu.WS13Y, Aradu.WS1M9, Aradu.WV2AU, Aradu.WW5CK, Aradu.WX32R, Aradu.WX5KN, Aradu.X0HV2, Aradu.X0L98, Aradu.X16AU, Aradu.X1DBP,
Aradu.X1YKA, Aradu.X2EX1, Aradu.X44N9, Aradu.X4KHC, Aradu.X4QG0, Aradu.X4SUB, Aradu.X5K3E, Aradu.X5UYX, Aradu.X67U6, Aradu.X6I2U, Aradu.X6XVS, Aradu.X8DP9, Aradu.X8GSW, Aradu.X8RD5, Aradu.X954B, Aradu.X98SB, Aradu.X9HFT, Aradu.XAX6Y, Aradu.XC1WF, Aradu.XC37D, Aradu.XCW3G, Aradu.XD1PV, Aradu.XDC1M, Aradu.XE9AS, Aradu.XJS0D,
Aradu.XLP63, Aradu.XM8V9, Aradu.XMW8A, Aradu.XX1YI, Aradu.XX8RS, Aradu.XX9XI, Aradu.XZ1ZW, Aradu.Y12B3, Aradu.Y1F2J, Aradu.Y2XHP, Aradu.Y4NNN, Aradu.Y5WFV, Aradu.Y66CW, Aradu.Y6P6G, Aradu.Y7AUY, Aradu.Y8ZQW, Aradu.Y9NXK, Aradu.Y9QTC, Aradu.YB8YP, Aradu.YC25B, Aradu.YC3N7, Aradu.YC4E1, Aradu.YC61T, Aradu.YJ8EQ, Aradu.YJC68,
Aradu.YKI1K, Aradu.YM0U3, Aradu.YMI4K, Aradu.YP2A1, Aradu.YQ24Z, Aradu.YQ4IR, Aradu.YSN3X, Aradu.YU89W, Aradu.YVQ0T, Aradu.YW1IX, Aradu.YWZ83, Aradu.YX4XP, Aradu.Z0DSX, Aradu.Z0K1G, Aradu.Z21S2, Aradu.Z2BTR, Aradu.Z2ZEN, Aradu.Z34FG, Aradu.Z34M7, Aradu.Z4QRS, Aradu.Z5Q67, Aradu.Z64IR, Aradu.Z6AED, Aradu.Z6FJV, Aradu.Z7FSM,
Aradu.Z7W7G, Aradu.Z9YF8, Aradu.ZA2RQ, Aradu.ZB3GG, Aradu.ZD5DD, Aradu.ZG4JR, Aradu.ZG6C0, Aradu.ZG8VV, Aradu.ZJ2W7, Aradu.ZJM8H, Aradu.ZK7M3, Aradu.ZMN8D, Aradu.ZP4JC, Aradu.ZR3JQ, Aradu.ZTJ12, Aradu.ZUF8Z, Aradu.ZW0KJ, Aradu.ZY0AI, Aradu.ZYH0W, Aradu.ZYM67, Aradu.ZZJ9G

Targets with a motif in a conserved element (1589):
Aradu.BZ12G Aradu.G0E6T Aradu.NU4M5 Aradu.115J9 Aradu.88AFG Aradu.NXF12 Aradu.M1BLH Aradu.X0HJW Aradu.Z841H Aradu.P2I9N Aradu.E7DEE Aradu.C5Z2E Aradu.YSG0U Aradu.T9RZI Aradu.IX9G9 Aradu.G0I33 Aradu.0ZB6D Aradu.N2D1U Aradu.IK575 Aradu.3SA2N Aradu.WXC8R Aradu.VB4ZI Aradu.IQZ4T Aradu.TJ219 Aradu.3X54U
Aradu.CK6H7 Aradu.QGW0X Aradu.04RDY Aradu.XR3XN Aradu.1M2X1 Aradu.RGQ53 Aradu.1M681 Aradu.JN299 Aradu.TC3PK Aradu.C0YC9 Aradu.2I595 Aradu.DWZ8T Aradu.859SE Aradu.55UHP Aradu.271S6 Aradu.KL2T4 Aradu.56XPW Aradu.T3VDH Aradu.LAA50 Aradu.76EJ2 Aradu.XWZ7Z Aradu.FW60Z Aradu.1DV6R Aradu.QDM46 Aradu.C4XC4
Aradu.0U9QL Aradu.6I1RF Aradu.V14HZ Aradu.LMW81 Aradu.9T8WJ Aradu.QS8M2 Aradu.RGQ6A Aradu.IHM71 Aradu.8Q40H Aradu.5NE10 Aradu.78PP9 Aradu.N4W53 Aradu.37I5C Aradu.S5CLV Aradu.8E85U Aradu.7535R Aradu.Z3EUJ Aradu.TK1NR Aradu.H447Q Aradu.L4IHQ Aradu.AR19D Aradu.10B9L Aradu.XSB36 Aradu.L195Q Aradu.RF92Q
